alpha-Linolenic acid metabolism - Dietzia sp. JS16-p6b
KEGG pathway diz00592
Organism: Dietzia sp. JS16-p6b (Prokaryotes > Bacteria > Actinomycetota > Dietzia)
Projected from a reference pathway through KEGG orthologs, so not all of it need apply to this organism.
Class: Metabolism > Lipid metabolism

Reactions:
  OPC8-CoA => trans-2-Enoyl-OPC8-CoA. OPC8-CoA + FAD <=> trans-2-Enoyl-OPC8-CoA + FADH2 (R07888, EC 1.3.3.6). Catalysed by acyl-CoA oxidase: CT688_02415.
  3-Oxo-OPC8-CoA => OPC6-CoA. OPC6-CoA + Acetyl-CoA <=> CoA + 3-Oxo-OPC8-CoA (R07891, EC 2.3.1.16). Catalysed by acetyl-CoA acyltransferase: CT688_10235.
  OPC6-CoA => trans-2-Enoyl-OPC6-CoA. OPC6-CoA + FAD <=> trans-2-Enoyl-OPC6-CoA + FADH2 (R07892, EC 1.3.3.6). Catalysed by acyl-CoA oxidase: CT688_02415.
  3-Oxo-OPC6-CoA => OPC4-CoA. OPC4-CoA + Acetyl-CoA <=> CoA + 3-Oxo-OPC6-CoA (R07895, EC 2.3.1.16). Catalysed by acetyl-CoA acyltransferase: CT688_10235.
  OPC4-CoA => trans-2-Enoyl-OPC4-CoA. OPC4-CoA + FAD <=> trans-2-Enoyl-OPC4-CoA + FADH2 (R07896, EC 1.3.3.6). Catalysed by acyl-CoA oxidase: CT688_02415.
  3-Oxo-OPC4-CoA => (+)-7-Isojasmonic acid CoA. (+)-7-Isojasmonic acid CoA + Acetyl-CoA <=> CoA + 3-Oxo-OPC4-CoA (R07899, EC 2.3.1.16). Catalysed by acetyl-CoA acyltransferase: CT688_10235.
